Cellular respiration > glycolysis > cytosolic glycolysis > triose-phosphate isomerase
Elaeis guineensis, MapMan bin assignment (PLAZA 5.0)

Identifier: 2.1.1.3
Parent bin: Cellular respiration > glycolysis > cytosolic glycolysis

Genes assigned to this bin (2):
- p5.00_sc00069_p0064
- p5.00_sc00099_p0042
